# Acarbose and validamycin biosynthesis - Rhodococcus antarcticus
KEGG pathway rant00525
Organism: Rhodococcus antarcticus (Prokaryotes > Bacteria > Actinomycetota > Rhodococcus)
Genes are placed on KEGG's reference pathway by orthology. The organism may not use every step.
Class: Metabolism > Biosynthesis of other secondary metabolites

Reactions:
D-Glucose 1-phosphate => dTDP-glucose. dTTP + D-Glucose 1-phosphate <=> Diphosphate + dTDP-glucose (R02328, EC 2.7.7.24). Catalysed by glucose-1-phosphate thymidylyltransferase: rfbA (RHODO2019_15645).
dTDP-glucose => dTDP-4-oxo-6-deoxy-D-glucose. dTDP-glucose <=> dTDP-4-oxo-6-deoxy-D-glucose + H2O (R06513, EC 4.2.1.46). Catalysed by dTDP-glucose 4,6-dehydratase: rfbB (RHODO2019_03460).
